MapMan bin: Protein modification > phosphorylation > AGC protein kinase superfamily > protein kinase (AGC-VII/NDR)
Species: Triticum aestivum
Database: MapMan bin assignment (PLAZA 5.0)
Identifier: 18.4.6.4
Parent bin: Protein modification > phosphorylation > AGC protein kinase superfamily

Genes assigned to this bin (15):
LOC123040968, LOC123045462, LOC123060399, LOC123062424, LOC123068936, LOC123077465, LOC123102242, LOC123110414, LOC123115191, LOC123119425, LOC123121301, LOC123180725, LOC123181061, LOC123182595, LOC542813
